A KEGG organism pathway
Organism: Salmonella sp. SSDFZ69 (Prokaryotes > Bacteria > Enterobacteria > Salmonella)
Genes are placed on KEGG's reference pathway by orthology. The organism may not use every step.

Reaction sequence 1:
Step 1: D-Glucuronate <=> D-Fructuronate (R01482, EC 5.3.1.12). Catalysed by glucuronate isomerase: EOS98_03635.
Step 2: D-Fructuronate <=> D-Mannonate. D-Mannonate + NAD+ <=> D-Fructuronate + NADH + H+ (R02454, EC 1.1.1.57). Catalysed by fructuronate reductase: EOS98_11900, EOS98_03640.
Step 3: D-Mannonate <=> 2-Dehydro-3-deoxy-D-gluconate. D-Mannonate <=> 2-Dehydro-3-deoxy-D-gluconate + H2O (R05606, EC 4.2.1.8). Catalysed by mannonate dehydratase: uxuA (EOS98_03645); mannonate dehydratase: EOS98_11280, EOS98_11915.
Step 4: 2-Dehydro-3-deoxy-D-gluconate <=> 2-Dehydro-3-deoxy-6-phospho-D-gluconate. ATP + 2-Dehydro-3-deoxy-D-gluconate <=> ADP + 2-Dehydro-3-deoxy-6-phospho-D-gluconate (R01541, EC 2.7.1.45). Catalysed by 2-dehydro-3-deoxygluconokinase: EOS98_01245.
Step 5: 2-Dehydro-3-deoxy-6-phospho-D-gluconate <=> Pyruvate + D-Glyceraldehyde 3-phosphate. 2-Dehydro-3-deoxy-6-phospho-D-gluconate <=> D-Glyceraldehyde 3-phosphate + Pyruvate (R05605, EC 4.1.2.14). Catalysed by 2-dehydro-3-deoxyphosphogluconate aldolase / (4S)-4-hydroxy-2-oxoglutarate aldolase: eda (EOS98_09690); 2-dehydro-3-deoxy-phosphogluconate aldolase: EOS98_00360.

Further reactions:
  UDP-glucose <=> UDP-glucuronate. UDP-glucose + H2O + 2 NAD+ <=> UDP-glucuronate + 2 NADH + 2 H+ (R00286, EC 1.1.1.22). Catalysed by UDPglucose 6-dehydrogenase: EOS98_08595.
  Xylitol <=> D-Xylulose. Xylitol + NAD+ <=> D-Xylulose + NADH + H+ (R01896, EC 1.1.1.14). Catalysed by L-iditol 2-dehydrogenase: EOS98_20675, EOS98_20665.
  D-Xylulose <=> D-Xylulose 5-phosphate. ATP + D-Xylulose <=> ADP + D-Xylulose 5-phosphate (R01639, EC 2.7.1.17). Catalysed by xylulokinase: EOS98_00955.
  Pectin => Pectate. Pectin + n H2O <=> n Methanol + Pectate (R02362, EC 3.1.1.11). Catalysed by pectinesterase: EOS98_15245.
  D-Glucose 1-phosphate => UDP-glucose. UTP + D-Glucose 1-phosphate <=> Diphosphate + UDP-glucose (R00289, EC 2.7.7.9). Catalysed by UTP--glucose-1-phosphate uridylyltransferase: galF (EOS98_08485), galU (EOS98_10485).
  D-Galacturonate <=> D-Tagaturonate (R01983, EC 5.3.1.12). Catalysed by glucuronate isomerase: EOS98_03635.
  D-Altronate => 2-Dehydro-3-deoxy-D-gluconate. D-Altronate <=> 2-Dehydro-3-deoxy-D-gluconate + H2O (R01540, EC 4.2.1.7). Catalysed by altronate dehydratase small subunit: EOS98_15875; altronate dehydratase large subunit: EOS98_15870.
  L-Gulonate <=> D-Fructuronate. L-Gulonate + NAD+ <=> D-Fructuronate + NADH + H+ (R10848, EC 1.1.1.380). Catalysed by L-gulonate 5-dehydrogenase: EOS98_11910.
  3-Dehydro-L-gulonate <=> (4R,5S)-4,5,6-Trihydroxy-2,3-dioxohexanoate. 3-Dehydro-L-gulonate + NAD+ <=> (4R,5S)-4,5,6-Trihydroxy-2,3-dioxohexanoate + NADH + H+ (R02637, EC 1.1.1.130). Catalysed by 3-dehydro-L-gulonate 2-dehydrogenase: EOS98_00910.
  3-Dehydro-L-gulonate <=> (4R,5S)-4,5,6-Trihydroxy-2,3-dioxohexanoate. 3-Dehydro-L-gulonate + NADP+ <=> (4R,5S)-4,5,6-Trihydroxy-2,3-dioxohexanoate + NADPH + H+ (R02639, EC 1.1.1.130). Catalysed by 3-dehydro-L-gulonate 2-dehydrogenase: EOS98_00910.
  3-Dehydro-L-gulonate => 3-Dehydro-L-gulonate 6-phosphate. 3-Dehydro-L-gulonate + ATP <=> 3-Dehydro-L-gulonate 6-phosphate + ADP (R07127, EC 2.7.1.53). Catalysed by L-xylulokinase: EOS98_00880.
  3-Dehydro-L-gulonate 6-phosphate => L-Xylulose 5-phosphate. 3-Dehydro-L-gulonate 6-phosphate + H+ <=> L-Xylulose 5-phosphate + CO2 (R07125, EC 4.1.1.85). Catalysed by 3-dehydro-L-gulonate-6-phosphate decarboxylase: EOS98_20315, ulaD (EOS98_00875).
  L-Xylulose <=> L-Xylulose 5-phosphate. ATP + L-Xylulose <=> ADP + L-Xylulose 5-phosphate (R01901, EC 2.7.1.53). Catalysed by L-xylulokinase: EOS98_00880.
  L-Xylulose <=> L-Xylulose 1-phosphate. ATP + L-Xylulose <=> ADP + L-Xylulose 1-phosphate (R01902, EC 2.7.1.5). Catalysed by rhamnulokinase: EOS98_22075.
  L-Xylulose 1-phosphate <=> Glycerone phosphate + Glycolaldehyde (R01785, EC 4.1.2.19). Catalysed by rhamnulose-1-phosphate aldolase: EOS98_22085.
  D-Xylose <=> D-Xylulose (R01432, EC 5.3.1.5). Catalysed by xylose isomerase: xylA (EOS98_00950).
  5-Dehydro-4-deoxy-D-glucuronate <=> (4S)-4,6-Dihydroxy-2,5-dioxohexanoate (R04383, EC 5.3.1.17). Catalysed by 4-deoxy-L-threo-5-hexosulose-uronate ketol-isomerase: EOS98_04325.
  2-Dehydro-3-deoxy-D-gluconate <=> (4S)-4,6-Dihydroxy-2,5-dioxohexanoate. 2-Dehydro-3-deoxy-D-gluconate + NAD+ <=> (4S)-4,6-Dihydroxy-2,5-dioxohexanoate + NADH + H+ (R01542, EC 1.1.1.127). Catalysed by 2-dehydro-3-deoxy-D-gluconate 5-dehydrogenase: kduD (EOS98_04330).
  D-Ribulose 5-phosphate <=> D-Xylulose 5-phosphate (R01529, EC 5.1.3.1). Catalysed by ribulose-phosphate 3-epimerase: EOS98_01865, EOS98_21910.
  D-Arabinose <=> D-Ribulose (R01577, EC 5.3.1.3). Catalysed by L-fucose/D-arabinose isomerase: fucI (EOS98_04550).
  D-Ribulose <=> D-Ribulose 5-phosphate. ATP + D-Ribulose <=> ADP + D-Ribulose 5-phosphate (R01526, EC 2.7.1.16). Catalysed by L-ribulokinase: araB (EOS98_18720).
  D-Ribulose => D-Ribulose 1-phosphate. ATP + D-Ribulose <=> ADP + D-Ribulose 1-phosphate (R12695, EC 2.7.1.51). Catalysed by L-fuculokinase: EOS98_04545.
  D-Ribulose 1-phosphate <=> Glycerone phosphate + Glycolaldehyde (R12696, EC 4.1.2.17). Catalysed by L-fuculose-phosphate aldolase: fucA (EOS98_04560).
  L-Arabinose <=> L-Ribulose (R01761, EC 5.3.1.4). Catalysed by L-arabinose isomerase: EOS98_18725.
  L-Ribulose <=> L-Ribulose 5-phosphate. ATP + L-Ribulose <=> ADP + L-Ribulose 5-phosphate (R02439, EC 2.7.1.16). Catalysed by L-ribulokinase: araB.
  L-Ribulose 5-phosphate <=> L-Xylulose 5-phosphate (R03244, EC 5.1.3.22). Catalysed by L-ribulose-5-phosphate 3-epimerase: EOS98_20310, EOS98_00870.
  L-Ribulose 5-phosphate <=> D-Xylulose 5-phosphate (R05850, EC 5.1.3.4). Catalysed by L-ribulose-5-phosphate 4-epimerase: EOS98_20305, araD (EOS98_00865), araD (EOS98_18730).

The pathway described above: Pentose and glucuronate interconversions - Salmonella sp. SSDFZ69
KEGG pathway salz00040
Class: Metabolism > Carbohydrate metabolism

Modules complete in this genome:
  Glucuronate degradation, glucuronate => pyruvate + glyceraldehyde-3P (M00061)
